MapMan bin: Protein modification > targeting peptide maturation > endomembrane system > SPC endoplasmic signal peptidase complex
Species: Erigeron canadensis
Database: MapMan bin assignment (PLAZA 5.0)
Identifier: 18.11.1.1
Parent bin: Protein modification > targeting peptide maturation > endomembrane system
Child terms with annotated genes: Protein modification > targeting peptide maturation > endomembrane system > SPC endoplasmic signal peptidase complex > catalytic component SEC11 (3); Protein modification > targeting peptide maturation > endomembrane system > SPC endoplasmic signal peptidase complex > component SPCs1 (2); Protein modification > targeting peptide maturation > endomembrane system > SPC endoplasmic signal peptidase complex > component SPCs2 (2); Protein modification > targeting peptide maturation > endomembrane system > SPC endoplasmic signal peptidase complex > component SPCs3 (2)

Protein modification > targeting peptide maturation > endomembrane system > SPC endoplasmic signal peptidase complex > catalytic component SEC11 (3):
- ECA232G2021
- ECA233G2763
- ECA234G2331

Protein modification > targeting peptide maturation > endomembrane system > SPC endoplasmic signal peptidase complex > component SPCs1 (2):
ECA233G0624 ECA240G0924

Protein modification > targeting peptide maturation > endomembrane system > SPC endoplasmic signal peptidase complex > component SPCs2 (2):
ECA238G4332, ECA233G2895

Protein modification > targeting peptide maturation > endomembrane system > SPC endoplasmic signal peptidase complex > component SPCs3 (2):
- ECA238G2946
- ECA248G2473
